Organism: Coffea canephora
Source: MapMan bin assignment (PLAZA 5.0)

Protein factor (3):
Cc02_g27700, Cc04_g16440, Cc00_g07500

Protein factor (1):
Cc05_g02310

Protein factor (1):
Cc11_g02260

Protein factor (2):
Cc00_g08660 Cc01_g01870

Protein factor (1):
Cc07_g08310

MapMan bin: RNA processing > pre-mRNA splicing > U2-type-intron-specific major spliceosome > U5 small nuclear ribonucleoprotein particle (snRNP)
Identifier: 16.2.1.4
Parent bin: RNA processing > pre-mRNA splicing > U2-type-intron-specific major spliceosome
Child terms with annotated genes: RNA processing > pre-mRNA splicing > U2-type-intron-specific major spliceosome > U5 small nuclear ribonucleoprotein particle (snRNP) > protein factor (U5-15kDa/YLS8) (3); RNA processing > pre-mRNA splicing > U2-type-intron-specific major spliceosome > U5 small nuclear ribonucleoprotein particle (snRNP) > protein factor (SNU114/U5-116kDa) (1); RNA processing > pre-mRNA splicing > U2-type-intron-specific major spliceosome > U5 small nuclear ribonucleoprotein particle (snRNP) > protein factor (snRNP40/U5-40kDa) (1); RNA processing > pre-mRNA splicing > U2-type-intron-specific major spliceosome > U5 small nuclear ribonucleoprotein particle (snRNP) > protein factor (PRPF8/SUS2) (2); RNA processing > pre-mRNA splicing > U2-type-intron-specific major spliceosome > U5 small nuclear ribonucleoprotein particle (snRNP) > protein factor (PRPF6/PRP1/STA1) (1)
